A KEGG organism pathway
Organism: Candidatus Nanohalobium constans (Prokaryotes > Archaea > Nanohalarchaeota > Nanohalobium)
Derived from the reference map by orthology, which does not show that the pathway is active here.

Genes:
  rpoB2 (LC1Nh_0890): DNA-directed RNA polymerase subunit B'' [K03045; EC 2.7.7.6]
  rpoA1 (LC1Nh_0892): DNA-directed RNA polymerase subunit A' [K03041; EC 2.7.7.6]
  rpoA2 (LC1Nh_0893): DNA-directed RNA polymerase subunit A'' [K03042; EC 2.7.7.6]
  rpoD (LC1Nh_1072): DNA-directed RNA polymerase subunit D [K03047; EC 2.7.7.6]
  rpoL (LC1Nh_0303): DNA-directed RNA polymerase subunit L [K03056; EC 2.7.7.6]
  rpoE1 (LC1Nh_0780): DNA-directed RNA polymerase subunit E' [K03049; EC 2.7.7.6]
  rpoF (LC1Nh_0440): DNA-directed RNA polymerase subunit F [K03051; EC 2.7.7.6]
  rpoH (LC1Nh_0889): DNA-directed RNA polymerase subunit H [K03053; EC 2.7.7.6]
  rpoK (LC1Nh_0283): DNA-directed RNA polymerase subunit K [K03055; EC 2.7.7.6]
  rpoN (LC1Nh_1047): DNA-directed RNA polymerase subunit N [K03058; EC 2.7.7.6]
  rpoP (LC1Nh_0562): DNA-directed RNA polymerase subunit P [K03059; EC 2.7.7.6]

This pathway is RNA polymerase - Candidatus Nanohalobium constans.
KEGG pathway ncon03020
Class: Genetic Information Processing > Transcription
